7,8-dihydroneopterin triphosphate biosynthesis in Blautia obeum

Class: Cofactor biosynthesis. Proteins placed by automatic annotation (unreviewed entries).

Sub-pathway: 7,8-dihydroneopterin triphosphate from GTP
Step 1 of 1: GTP cyclohydrolase I (EC 3.5.4.16). Genes: folE (ROSSTS7063_01073, A0A174JTG1)
  GTP + H2O = 7,8-dihydroneopterin 3'-triphosphate + formate + H(+) [RHEA:17473]
